Gut microbiome atlas model msp_0141, a genome-scale metabolic model of Blautia massiliensis (metagenomic species pangenome msp_0141): subsystems with one or two reactions
The model file names no subsystems; reactions are grouped by the subsystem or pathway that their identifiers have in BiGG, VMH, KEGG or MetaCyc, so a group may be only a fragment of its pathway.

(aminomethyl)phosphonate degradation
- H2O + PPi → 2 Phosphate + 2 H+ in the cytosol. Pyrophosphate phosphohydrolase (EC 3.6.1.1), no gene assigned.

superoxide radicals degradation
- 2 O2- → O2 + H2O2 in the cytosol. Superoxide:superoxide oxidoreductase (EC 1.15.1.1), no gene assigned.

glucose and glucose-1-phosphate degradation
- H2O + Glucose-1-phosphate → Phosphate + D-Glucose + H+ in the cytosol. D-Glucose-1-phosphate phosphohydrolase (EC 3.1.3.10), no gene assigned.

Carbon fixation pathways in prokaryotes
- Acetyl-CoA + Oxaloacetate → (3S)-Citryl-CoA in the cytosol. (3S)-Citryl-CoA oxaloacetate-lyase (EC 4.1.3.34), no gene assigned.

D-Alanine metabolism
- L-Alanine ⇌ D-Alanine in the cytosol. L-Alanine racemase (EC 5.1.1.1), no gene assigned.
- ATP + 2 D-Alanine → ADP + Phosphate + H+ + Ala-Ala in the cytosol. D-AlanineD-Alanine ligase (ADP-forming) (EC 6.3.2.4), no gene assigned.

Synthesis and degradation of ketone bodies
- HMG-CoA ⇌ Acetyl-CoA + Acetoacetate in the cytosol. (S)-3-Hydroxy-3-methylglutaryl-CoA acetoacetate-lyase (EC 4.1.3.4), no gene assigned.
- Succinyl-CoA + Acetoacetate ⇌ Succinate + Acetoacetyl-CoA in the cytosol. Succinyl-CoA:3-oxo-acid CoA-transferase (EC 2.8.3.5), no gene assigned.

superpathway of chorismate metabolism
- H2O + GTP → Formate + H+ + 7,8-Dihydroneopterin 3'-triphosphate in the cytosol. GTP 7,8-8,9-dihydrolase (EC 3.5.4.16), no gene assigned.

S-methyl-5-thio-alpha-D-ribose 1-phosphate degradation II
- MTTL + O-Acetyl-L-homoserine → Acetate + L-Methionine + H+ in the cytosol. O-Acetyl-L-homoserine acetate-lyase (adding methanethiol) (EC 2.5.1.49, 4.2.99.10), no gene assigned.

sorbitol biosynthesis II
- D-Glucose + D-Fructose → Gluconolactone + Sorbitol in the cytosol. D-Glucose:D-fructose oxidoreductase (EC 1.1.99.28), no gene assigned.

beta-alanine biosynthesis II
- ATP + CoA + H+ + Propionate → PPi + AMP + Propionyl-CoA in the cytosol. Propanoate:CoA ligase (AMP-forming) (EC 6.2.1.17, 6.2.1.1), no gene assigned.

glycerol degradation V
- Phosphoenolpyruvate + Glycerone → Pyruvate + Glycerone-phosphate in the cytosol. Phosphoenolpyruvate:glycerone phosphotransferase (EC 2.7.1.121), no gene assigned.

Carbon fixation in photosynthetic organisms
- D-fructose-6-phosphate + Glyceraldehyde3-phosphate ⇌ D-Xylulose5-phosphate + D-Erythrose4-phosphate in the cytosol. D-Fructose 6-phosphate:D-glyceraldehyde-3-phosphate glycolaldehyde (EC 2.2.1.1), no gene assigned.
- Sedoheptulose 1,7-bisphosphate ⇌ Glycerone-phosphate + D-Erythrose4-phosphate in the cytosol. Sedoheptulose 1,7-bisphosphate D-glyceraldehyde-3-phosphate-lyase (EC 4.1.2.13), no gene assigned.

Fatty acid elongation
- H2O + Palmitoyl-CoA → CoA + H+ + Palmitate in the cytosol. Palmitoyl-CoA hydrolase (EC 3.1.2.2, 3.1.2.22), no gene assigned.
- NADPH + H+ + 3-Oxoacyl-CoA → NADP + (R)-3-Hydroxyacyl-CoA in the cytosol. (3R)-3-Hydroxyacyl-CoA:NADP+ oxidoreductase (EC 1.1.1.36), no gene assigned.

succinoglycan biosynthesis
- UDP-galactose + Undecaprenylphosphate ⇌ UMP + alpha-D-Galactosyl-diphosphoundecaprenol in the cytosol. UDP galactose:undecaprenyl-phosphate galactose phosphotransferase (EC 2.7.8.6), no gene assigned.

D-arabinose degradation II
- D-Arabinose ⇌ D-Ribulose in the cytosol. D-Arabinose ketol-isomerase (EC 5.3.1.3), no gene assigned.

sedoheptulose bisphosphate bypass
- ATP + Sedoheptulose7-phosphate → ADP + Sedoheptulose 1,7-bisphosphate in the cytosol. ATP:Sedoheptulose 7-phosphate 1-phosphotransferase (EC 2.7.1.11), no gene assigned.

L-lysine biosynthesis I
- Pyruvate + L-Aspartate4-semialdehyde → 2 H2O + H+ + Dihydrodipicolinate in the cytosol. L-Aspartate-4-semialdehyde hydro-lyase (adding pyruvate and (EC 4.2.1.52), no gene assigned.

Cyanoamino acid metabolism
- H2O + (R)-Amygdalin → D-Glucose + (R)-Prunasin in the cytosol. amygdalin beta-glucosidase (EC 3.2.1.117), no gene assigned.
- H2O + (R)-Prunasin → D-Glucose + Mandelonitrile in the cytosol. (R)-Prunasin beta-D-glucohydrolase (EC 3.2.1.118), no gene assigned.

Tyrosine metabolism
- ATP + CoA + H+ + 4-Hydroxyphenylacetate → PPi + AMP + 4-Hydroxyphenylacetyl-CoA in the cytosol. 4-Hydroxyphenylacetate:CoA ligase (AMP-forming) (EC 6.2.1.30, 6.2.1.-), no gene assigned.
- NADH + H+ + 3,4-Dihydroxymandelaldehyde → NAD + 3,4-Dihydroxyphenylethyleneglycol in the cytosol. 3,4-Dihydroxyphenylethyleneglycol:NAD+ oxidoreductase (EC 1.1.1.1), no gene assigned.

Polyketide sugar unit biosynthesis
- 2-Oxoglutarate + dTDP-4-amino-4,6-dideoxy-D-glucose → L-Glutamate + dTDP-4-oxo-6-deoxy-D-glucose in the cytosol. dTDP-4-amino-4,6-dideoxy-D-glucose:2-oxoglutarate aminotransferase (EC 2.6.1.33), no gene assigned.

methylglyoxal degradation VI
- NADH + H+ + D-Lactaldehyde → NAD + (R)-1,2-Propanediol in the cytosol. (R)-Propane-1,2-diol:NAD+ oxidoreductase (EC 1.1.1.77), no gene assigned.

superpathway of seleno-compound metabolism
- O-Acetyl-L-serine + Selenide ⇌ Acetate + H+ + Selenocysteine in the cytosol. O3-Acetyl-L-serine acetate-lyase (adding hydrogen sulfide) (EC 2.5.1.47), no gene assigned.

enterobacterial common antigen biosynthesis
- 2-Oxoglutarate + dTDP-4-amino-4,6-dideoxy-D-galactose → L-Glutamate + dTDP-4-oxo-6-deoxy-D-glucose in the cytosol. dTDP-4-amino-4,6-dideoxy-D-galactose:2-oxoglutarate aminotransferase (EC 2.6.1.59, 2.6.1.33), no gene assigned.

lactose degradation II
- H2O + 3-Ketolactose → beta-D-Glucose + 3-Keto-beta-D-galactose in the cytosol. 3-Ketolactose galactohydrolase (EC 3.2.1.23), no gene assigned.

galactitol degradation
- NAD + Galactitol 1-phosphate ⇌ NADH + H+ + L-Tagatose 6-phosphate in the cytosol. galactitol-1-phosphate:NAD+ oxidoreductase (EC 1.1.1.251), no gene assigned.

Caprolactam degradation
- NADPH + H+ + 6-Oxohexanoate → NADP + 6-Hydroxyhexanoate in the cytosol. 6-Hydroxyhexanoate:NADP+ oxidoreductase (EC 1.1.1.2), no gene assigned.

Styrene degradation
- H2O + Acrylamide → NH3 + Acrylate in the cytosol. AMID5 (EC 3.5.1.4), no gene assigned.

acetyl-CoA fermentation to butanoate II
- NADPH + H+ + Acetoacetyl-CoA → NADP + 3-Hydroxybutanoyl-CoA in the cytosol. (S)-3-Hydroxybutanoyl-CoA:NADP+ oxidoreductase (EC 1.1.1.157), no gene assigned.

Butirosin and neomycin biosynthesis
- NADH + FMN + H+ → NAD + FMNH2 in the cytosol. FMNH2:NAD+ oxidoreductase (EC 1.5.1.29), no gene assigned.
- NADPH + FMN + H+ → NADP + FMNH2 in the cytosol. FMNH2:NADP+ oxidoreductase (EC 1.5.1.29), no gene assigned.

Limonene and pinene degradation
- H2O + NAD + Perillaldehyde → NADH + 2 H+ + Perillic acid in the cytosol. Aldehyde:NAD+ oxidoreductase (EC 1.2.1.3), no gene assigned.

Biosynthesis of ansamycins
- ribose-5-phosphate + Aminofructose 6-phosphate → Sedoheptulose7-phosphate + Iminoerythrose 4-phosphate in the cytosol. sedoheptulose-7-phosphate:D-glyceraldehyde-3-phosphate (EC 2.2.1.1), no gene assigned.

Naphthalene degradation
- NADH + H+ + 1-Naphthaldehyde → NAD + 1-Naphthalenemethanol in the cytosol. alcohol:NAD+ oxidoreductase (EC 1.1.1.1), no gene assigned.
- NADH + H+ + 2-Naphthaldehyde → NAD + (2-Naphthyl)methanol in the cytosol. alcohol:NAD+ oxidoreductase (EC 1.1.1.1), no gene assigned.

adenosylcobalamin biosynthesis II (aerobic)
- S-Adenosyl-homocysteine + H+ + Precorrin 2 → S-Adenosyl-L-methionine + Precorrin 1 in the cytosol. S-adenosyl-L-methionine:precorrin-1 C-methyltransferase (EC 2.1.1.107), no gene assigned.
- S-Adenosyl-homocysteine + H+ + Precorrin 1 → S-Adenosyl-L-methionine + UroporphyrinogenIII in the cytosol. S-adenosyl-L-methionine:uroporphyrinogen-III C-methyltransferase (EC 2.1.1.107), no gene assigned.

glycine betaine biosynthesis IV (from glycine)
- S-Adenosyl-L-methionine + Sarcosine → S-Adenosyl-homocysteine + H+ + Dimethylglycine in the cytosol. S-adenosyl-L-methionine:sarcosine N-methyltransferase (EC 2.1.1.156, 2.1.1.157), no gene assigned.

kojibiose degradation
- Phosphate + H+ + 2-alpha-D-Glucosyl-D-glucose ⇌ D-Glucose + beta-D-Glucose 1-phosphate in the cytosol. 2-alpha-D-glucosyl-D-glucose:phosphate beta-D-glucosyltransferase (EC 2.4.1.230), no gene assigned.

Penicillin and cephalosporin biosynthesis
- H2O + O2 + Cephalosporin C → NH3 + H2O2 + 7-(5-Carboxyl-5-oxopentanyl)aminocephalosporinate in the cytosol. cephalosporin C:oxygen oxidoreductase (deaminating) (EC 1.4.3.3), no gene assigned.
- H2O + Penam → H+ + Penicilloic acid in the cytosol. Penicillin hydrolase (EC 3.5.2.6), no gene assigned.

long-chain fatty acid activation
- ATP + CoA + H+ + Myristic acid → PPi + AMP + Myristoyl-CoA in the cytosol. fatty-acid--CoA ligase (tetradecanoate) (EC 6.2.1.3), no gene assigned.

Fatty Acid Degradation
- NADH + H+ + RCHO → NAD + 1-Alcohol in the cytosol. primary_alcohol:NAD+ oxidoreductase (EC 1.1.1.1, 1.1.1.71), no gene assigned.
- NAD + Reduced rubredoxin ⇌ NADH + H+ + Oxidized rubredoxin in the cytosol. Rubredoxin:NAD+ oxidoreductase (EC 1.18.1.1, 1.18.1.4), no gene assigned.

hydrogen oxidation II (aerobic, NAD)
- NAD + H2 → NADH + H+ in the cytosol. Hydrogen:NAD+ oxidoreductase (EC 1.12.1.2), no gene assigned.

N-Glycan biosynthesis
- GDP-mannose + Dolichyl phosphate ⇌ GDP + Dolichyl phosphate D-mannose in the cytosol. GDPmannose:dolichyl-phosphate O-beta-D-mannosyltransferase (EC 2.4.1.83), no gene assigned.

S-adenosyl-L-methionine cycle I
- S-Ribosylhomocysteine → Homocysteine + 4-5-dihydroxy-2-3-pentanedione in the cytosol. S-(5-deoxy-D-ribos-5-yl)-L-homocysteine homocysteine-lyase (EC 4.4.1.21), no gene assigned.

Ether lipid metabolism
- Acyl-CoA + 1-Alkyl-sn-glycero-3-phosphate → CoA + 2-Acyl-1-alkyl-sn-glycero-3-phosphate in the cytosol. Acetyl-CoA:1-alkyl-sn-glycero-3-phosphate 2-O-acetyltransferase (EC 2.3.1.51), no gene assigned.

Glycosphingolipid biosynthesis - ganglio series
- H2O + GM2 → N-Acetyl-D-chondrosamine + GM3 in the cytosol. N-Acetyl-D-galactosaminyl-(N-acetylneuraminyl)-D-galactosyl-D- (EC 3.2.1.52), no gene assigned.

hydrogen oxidation III (anaerobic, NADP)
- NADP + H2 → NADPH + H+ in the cytosol. hydrogen:NADP+ oxidoreductase (EC 1.12.1.2), no gene assigned.

UREA CYCLE
- 2 ATP + NH3 + H2CO3 → 2 ADP + Phosphate + H+ + Carbamoylphosphate in the cytosol. rxn07456 (EC 6.3.5.5), no gene assigned.

vancomycin resistance I
- H2O + Ala-Ala ⇌ 2 D-Alanine in the cytosol. D-Ala-D-Ala dipeptidase (EC 3.4.13.22, 3.4.17.14), no gene assigned.

superpathway of fatty acid biosynthesis II (plant)
- NADH + H+ + (2E)-Hexadecenoyl-[acp] → NAD + Palmitoyl-ACP in the cytosol. enoyl-[acyl-carrier-protein] reductase (NADH) (n-C16:0) (EC 1.3.1.9), no gene assigned.
- H2O + Palmitoyl-ACP → H+ + Palmitate + ACP in the cytosol. fatty-acyl-ACP hydrolase (EC 3.1.2.14), no gene assigned.

superpathway of branched chain amino acid biosynthesis
- NADPH + H+ + 2-Aceto-2-hydroxybutanoate → NADP + 2,3-Dihydroxy-3-methylvalerate in the cytosol. ketol-acid reductoisomerase (2-Acetolactate) (EC 1.1.1.86), no gene assigned.

Xylene degradation
- NAD + CoA + Propanal → NADH + H+ + Propionyl-CoA in the cytosol. methylmalonate-semialdehyde dehydrogenase (propanol) (EC 1.2.1.27), no gene assigned.

superpathway of phospholipid biosynthesis I (bacteria)
- Glycerol-3-phosphate + strcoa → CoA + 1-octadecanoyl-sn-glycerol 3-phosphate in the cytosol. stearoyl-glycerol-3-phosphate O-acyltransferase (EC 2.3.1.15), no gene assigned.

fructoselysine and psicoselysine degradation
- ATP + fructoselysine → ADP + Fructoselysine 6-phosphate in the cytosol. rxn11510 (EC 2.7.1.-), no gene assigned.

Flavone and flavonol biosynthesis
- H2O + Luteolin 7-O-[beta-D-glucuronosyl-(1->2)-beta-D-glucuronide]-4'-O-beta-D- glucuronide → Glucuronate + Luteolin 7-O-beta-D-diglucuronide in the cytosol. beta-D-glucuronoside glucuronosohydrolase (EC 3.2.1.31), no gene assigned.

Geraniol degradation
- ATP + H2CO3 + Geranoyl-CoA ⇌ ADP + Phosphate + H+ + Isohexenyl-glutaconyl-CoA in the cytosol. geranoyl-CoA:carbon-dioxide ligase (ADP-forming) (EC 6.4.1.5), no gene assigned.

Drug metabolism - cytochrome P450
- GSH + Aldophosphamide ⇌ H2O + 4-Glutathionyl cyclophosphamide in the cytosol. aldophosphamide:glutathione R-transferase (EC 2.5.1.18), no gene assigned.

Fluorobenzoate degradation
- GSH + R-CN ⇌ H+ + HCN + R-S-Glutathione in the cytosol. Glutathione S-transferase (EC 2.5.1.18), no gene assigned.

sulfide oxidation III (persulfide dioxygenase)
- H2O + O2 + S-Sulfanylglutathione → GSH + Sulfite in the cytosol. S-sulfanylglutathione:oxygen oxidoreductase (EC 1.13.11.18), no gene assigned.

ketogluconate metabolism
- NADP + L-Sorbosonate ⇌ NADPH + H+ + 2,5-diketo-D-gluconate in the cytosol. 2-dehydro-L-idonate:NADP+ 5-oxidoreductase (EC 1.1.1.274), no gene assigned.

ATP biosynthesis
- ADP [cytosol] + Phosphate [cytosol] + 4 H+ [extracellularC] → H2O [cytosol] + ATP [cytosol] + 3 H+ [cytosol]. ATP synthase (four protons for one ATP) (periplasm) (EC 3.6.3.14, 7.1.2.2), no gene assigned.

L-leucine degradation I
- ADP + Phosphate + Isovaleryl-CoA → ATP + CoA + Isovaleric acid in the cytosol. 4-Methyl-2-oxopentanoate:NAD+ oxidoreductase (EC 1.2.1.25), no gene assigned.